Fatty acid biosynthesis - Corynebacterium terpenotabidum
KEGG pathway cter00061
Organism: Corynebacterium terpenotabidum (Prokaryotes > Bacteria > Actinomycetota > Corynebacterium)
Genes are placed on KEGG's reference pathway by orthology. The organism may not use every step.
Class: Metabolism > Lipid metabolism

Fatty acid biosynthesis, elongation (module M00083, complete in this genome)
1. Acetyl-[acyl-carrier protein] + Malonyl-[acyl-carrier protein] => Acetoacetyl-[acp]. Acetyl-[acyl-carrier protein] + Malonyl-[acyl-carrier protein] <=> Acetoacetyl-[acp] + CO2 + Acyl-carrier protein (R04355, EC 2.3.1.-). Catalysed by fatty acid synthase, bacteria type: A606_10715.
2. Acetoacetyl-[acp] <=> (3R)-3-Hydroxybutanoyl-[acyl-carrier protein]. (3R)-3-Hydroxybutanoyl-[acyl-carrier protein] + NADP+ <=> Acetoacetyl-[acp] + NADPH + H+ (R04533, EC 1.1.1.100, 2.3.1.-). Catalysed by 3-oxoacyl-[acyl-carrier protein] reductase: A606_04010, fabG (A606_05005); fatty acid synthase, bacteria type: A606_10715.
3. (3R)-3-Hydroxybutanoyl-[acyl-carrier protein] <=> But-2-enoyl-[acyl-carrier protein]. (3R)-3-Hydroxybutanoyl-[acyl-carrier protein] <=> But-2-enoyl-[acyl-carrier protein] + H2O (R04428, EC 2.3.1.-). Catalysed by fatty acid synthase, bacteria type: A606_10715.
4. But-2-enoyl-[acyl-carrier protein] <=> Butyryl-[acp]. Butyryl-[acp] + NAD+ <=> But-2-enoyl-[acyl-carrier protein] + NADH + H+ (R04429, EC 2.3.1.-). Catalysed by fatty acid synthase, bacteria type: A606_10715.
5. Butyryl-[acp] + Malonyl-[acyl-carrier protein] => 3-Oxohexanoyl-[acp]. Butyryl-[acp] + Malonyl-[acyl-carrier protein] <=> 3-Oxohexanoyl-[acp] + CO2 + Acyl-carrier protein (R04952, EC 2.3.1.-). Catalysed by fatty acid synthase, bacteria type: A606_10715.
6. 3-Oxohexanoyl-[acp] <=> (3R)-3-Hydroxyhexanoyl-[acyl-carrier protein]. (3R)-3-Hydroxyhexanoyl-[acyl-carrier protein] + NADP+ <=> 3-Oxohexanoyl-[acp] + NADPH + H+ (R04953, EC 1.1.1.100, 2.3.1.-). Catalysed by 3-oxoacyl-[acyl-carrier protein] reductase: A606_04010, fabG; fatty acid synthase, bacteria type: A606_10715.
7. (3R)-3-Hydroxyhexanoyl-[acyl-carrier protein] <=> trans-Hex-2-enoyl-[acp]. (3R)-3-Hydroxyhexanoyl-[acyl-carrier protein] <=> trans-Hex-2-enoyl-[acp] + H2O (R04954, EC 2.3.1.-). Catalysed by fatty acid synthase, bacteria type: A606_10715.
8. trans-Hex-2-enoyl-[acp] <=> Hexanoyl-[acp]. Hexanoyl-[acp] + NAD+ <=> trans-Hex-2-enoyl-[acp] + NADH + H+ (R04955, EC 2.3.1.-). Catalysed by fatty acid synthase, bacteria type: A606_10715.
9. Hexanoyl-[acp] + Malonyl-[acyl-carrier protein] => 3-Oxooctanoyl-[acp]. Hexanoyl-[acp] + Malonyl-[acyl-carrier protein] <=> 3-Oxooctanoyl-[acp] + CO2 + Acyl-carrier protein (R04957, EC 2.3.1.-). Catalysed by fatty acid synthase, bacteria type: A606_10715.
10. 3-Oxooctanoyl-[acp] <=> (3R)-3-Hydroxyoctanoyl-[acyl-carrier protein]. (3R)-3-Hydroxyoctanoyl-[acyl-carrier protein] + NADP+ <=> 3-Oxooctanoyl-[acp] + NADPH + H+ (R04536, EC 1.1.1.100, 2.3.1.-). Catalysed by 3-oxoacyl-[acyl-carrier protein] reductase: A606_04010, fabG; fatty acid synthase, bacteria type: A606_10715.
11. (3R)-3-Hydroxyoctanoyl-[acyl-carrier protein] <=> trans-Oct-2-enoyl-[acp]. (3R)-3-Hydroxyoctanoyl-[acyl-carrier protein] <=> trans-Oct-2-enoyl-[acp] + H2O (R04537, EC 2.3.1.-). Catalysed by fatty acid synthase, bacteria type: A606_10715.
12. trans-Oct-2-enoyl-[acp] <=> Octanoyl-[acp]. Octanoyl-[acp] + NAD+ <=> trans-Oct-2-enoyl-[acp] + NADH + H+ (R04958, EC 2.3.1.-). Catalysed by fatty acid synthase, bacteria type: A606_10715.
13. Octanoyl-[acp] + Malonyl-[acyl-carrier protein] => 3-Oxodecanoyl-[acp]. Octanoyl-[acp] + Malonyl-[acyl-carrier protein] <=> 3-Oxodecanoyl-[acp] + CO2 + Acyl-carrier protein (R04960, EC 2.3.1.-). Catalysed by fatty acid synthase, bacteria type: A606_10715.
14. 3-Oxodecanoyl-[acp] <=> (3R)-3-Hydroxydecanoyl-[acyl-carrier protein]. (3R)-3-Hydroxydecanoyl-[acyl-carrier protein] + NADP+ <=> 3-Oxodecanoyl-[acp] + NADPH (R04534, EC 1.1.1.100, 2.3.1.-). Catalysed by 3-oxoacyl-[acyl-carrier protein] reductase: A606_04010, fabG; fatty acid synthase, bacteria type: A606_10715.
15. (3R)-3-Hydroxydecanoyl-[acyl-carrier protein] <=> trans-Dec-2-enoyl-[acp]. (3R)-3-Hydroxydecanoyl-[acyl-carrier protein] <=> trans-Dec-2-enoyl-[acp] + H2O (R04535, EC 2.3.1.-). Catalysed by fatty acid synthase, bacteria type: A606_10715.
16. trans-Dec-2-enoyl-[acp] <=> Decanoyl-[acp]. Decanoyl-[acp] + NAD+ <=> trans-Dec-2-enoyl-[acp] + NADH + H+ (R04961, EC 2.3.1.-). Catalysed by fatty acid synthase, bacteria type: A606_10715.
17. Decanoyl-[acp] + Malonyl-[acyl-carrier protein] => 3-Oxododecanoyl-[acp]. Decanoyl-[acp] + Malonyl-[acyl-carrier protein] <=> 3-Oxododecanoyl-[acp] + CO2 + Acyl-carrier protein (R04963, EC 2.3.1.-). Catalysed by fatty acid synthase, bacteria type: A606_10715.
18. 3-Oxododecanoyl-[acp] <=> (3R)-3-Hydroxydodecanoyl-[acyl-carrier protein]. (3R)-3-Hydroxydodecanoyl-[acyl-carrier protein] + NADP+ <=> 3-Oxododecanoyl-[acp] + NADPH + H+ (R04964, EC 1.1.1.100, 2.3.1.-). Catalysed by 3-oxoacyl-[acyl-carrier protein] reductase: A606_04010, fabG; fatty acid synthase, bacteria type: A606_10715.
19. (3R)-3-Hydroxydodecanoyl-[acyl-carrier protein] <=> trans-Dodec-2-enoyl-[acp]. (3R)-3-Hydroxydodecanoyl-[acyl-carrier protein] <=> trans-Dodec-2-enoyl-[acp] + H2O (R04965, EC 2.3.1.-). Catalysed by fatty acid synthase, bacteria type: A606_10715.
20. trans-Dodec-2-enoyl-[acp] <=> Dodecanoyl-[acyl-carrier protein]. Dodecanoyl-[acyl-carrier protein] + NAD+ <=> trans-Dodec-2-enoyl-[acp] + NADH + H+ (R04724, EC 2.3.1.-). Catalysed by fatty acid synthase, bacteria type: A606_10715.
21. Dodecanoyl-[acyl-carrier protein] + Malonyl-[acyl-carrier protein] => 3-Oxotetradecanoyl-[acp]. Dodecanoyl-[acyl-carrier protein] + Malonyl-[acyl-carrier protein] <=> 3-Oxotetradecanoyl-[acp] + CO2 + Acyl-carrier protein (R04726, EC 2.3.1.-). Catalysed by fatty acid synthase, bacteria type: A606_10715.
22. 3-Oxotetradecanoyl-[acp] <=> (3R)-3-Hydroxytetradecanoyl-[acyl-carrier protein]. (3R)-3-Hydroxytetradecanoyl-[acyl-carrier protein] + NADP+ <=> 3-Oxotetradecanoyl-[acp] + NADPH + H+ (R04566, EC 1.1.1.100, 2.3.1.-). Catalysed by 3-oxoacyl-[acyl-carrier protein] reductase: A606_04010, fabG; fatty acid synthase, bacteria type: A606_10715.
23. (3R)-3-Hydroxytetradecanoyl-[acyl-carrier protein] <=> trans-Tetradec-2-enoyl-[acp]. (3R)-3-Hydroxytetradecanoyl-[acyl-carrier protein] <=> trans-Tetradec-2-enoyl-[acp] + H2O (R04568, EC 2.3.1.-). Catalysed by fatty acid synthase, bacteria type: A606_10715.
24. trans-Tetradec-2-enoyl-[acp] <=> Tetradecanoyl-[acp]. Tetradecanoyl-[acp] + NAD+ <=> trans-Tetradec-2-enoyl-[acp] + NADH + H+ (R04966, EC 2.3.1.-). Catalysed by fatty acid synthase, bacteria type: A606_10715.
25. Tetradecanoyl-[acp] + Malonyl-[acyl-carrier protein] => 3-Oxohexadecanoyl-[acp]. Tetradecanoyl-[acp] + Malonyl-[acyl-carrier protein] <=> 3-Oxohexadecanoyl-[acp] + CO2 + Acyl-carrier protein (R04968, EC 2.3.1.-). Catalysed by fatty acid synthase, bacteria type: A606_10715.
26. 3-Oxohexadecanoyl-[acp] <=> (3R)-3-Hydroxypalmitoyl-[acyl-carrier protein]. (3R)-3-Hydroxypalmitoyl-[acyl-carrier protein] + NADP+ <=> 3-Oxohexadecanoyl-[acp] + NADPH + H+ (R04543, EC 1.1.1.100, 2.3.1.-). Catalysed by 3-oxoacyl-[acyl-carrier protein] reductase: A606_04010, fabG; fatty acid synthase, bacteria type: A606_10715.
27. (3R)-3-Hydroxypalmitoyl-[acyl-carrier protein] <=> trans-Hexadec-2-enoyl-[acp]. (3R)-3-Hydroxypalmitoyl-[acyl-carrier protein] <=> trans-Hexadec-2-enoyl-[acp] + H2O (R04544, EC 2.3.1.-). Catalysed by fatty acid synthase, bacteria type: A606_10715.
28. trans-Hexadec-2-enoyl-[acp] <=> Hexadecanoyl-[acp]. Hexadecanoyl-[acp] + NAD+ <=> trans-Hexadec-2-enoyl-[acp] + NADH + H+ (R04969, EC 2.3.1.-). Catalysed by fatty acid synthase, bacteria type: A606_10715.

Fatty acid biosynthesis, initiation (module M00082, partly present)
1. Acetyl-CoA <=> Malonyl-CoA. ATP + Acetyl-CoA + HCO3- <=> ADP + Orthophosphate + Malonyl-CoA (R00742, EC 6.4.1.2). Catalysed by acetyl-CoA/propionyl-CoA/long-chain acyl-CoA carboxylase, biotin carboxylase, biotin carboxyl carrier protein: A606_02745, A606_10725, A606_08905.
2. Malonyl-CoA => Malonyl-[acyl-carrier protein]. Malonyl-CoA + Acyl-carrier protein <=> CoA + Malonyl-[acyl-carrier protein] (R01626, EC 2.3.1.-). Catalysed by fatty acid synthase, bacteria type: A606_10715.
3. From the substrate of step 1: Acetyl-CoA => Acetyl-[acyl-carrier protein]. Acetyl-CoA + Acyl-carrier protein <=> CoA + Acetyl-[acyl-carrier protein] (R01624, EC 2.3.1.-). Catalysed by fatty acid synthase, bacteria type: A606_10715.
4. Acetyl-[acyl-carrier protein] + Malonyl-[acyl-carrier protein] => Acetoacetyl-[acp]. Reaction R04355 (A606_10715), as in step 1 of module M00083.

Further reactions
  Hexadecanoic acid => Palmitoyl-CoA. ATP + Hexadecanoic acid + CoA <=> AMP + Palmitoyl-CoA + Diphosphate (R01280, EC 6.2.1.3). Catalysed by long-chain-fatty-acid---CoA ligase: A606_04120, A606_00965, A606_01145, A606_08150, A606_08455.
  3-Oxoacyl-[acyl-carrier protein] <=> (3R)-3-Hydroxyacyl-[acyl-carrier protein]. (3R)-3-Hydroxyacyl-[acyl-carrier protein] + NADP+ <=> 3-Oxoacyl-[acyl-carrier protein] + NADPH + H+ (R02767, EC 1.1.1.100). Catalysed by 3-oxoacyl-[acyl-carrier protein] reductase: A606_04010, fabG.
  Hexadecanoyl-[acp] + Malonyl-[acyl-carrier protein] => 3-Oxostearoyl-[acp]. Hexadecanoyl-[acp] + Malonyl-[acyl-carrier protein] <=> 3-Oxostearoyl-[acp] + Acyl-carrier protein + CO2 (R07762, EC 2.3.1.-). Catalysed by fatty acid synthase, bacteria type: A606_10715.
  3-Oxostearoyl-[acp] <=> (3R)-3-Hydroxyoctadecanoyl-[acyl-carrier protein]. 3-Oxostearoyl-[acp] + NADPH + H+ <=> (3R)-3-Hydroxyoctadecanoyl-[acyl-carrier protein] + NADP+ (R07763, EC 1.1.1.100, 2.3.1.-). Catalysed by 3-oxoacyl-[acyl-carrier protein] reductase: A606_04010, fabG; fatty acid synthase, bacteria type: A606_10715.
  (3R)-3-Hydroxyoctadecanoyl-[acyl-carrier protein] <=> (2E)-Octadecenoyl-[acp]. (3R)-3-Hydroxyoctadecanoyl-[acyl-carrier protein] <=> (2E)-Octadecenoyl-[acp] + H2O (R07764, EC 2.3.1.-). Catalysed by fatty acid synthase, bacteria type: A606_10715.
  (2E)-Octadecenoyl-[acp] <=> Octadecanoyl-[acyl-carrier protein]. (2E)-Octadecenoyl-[acp] + NADH + H+ <=> Octadecanoyl-[acyl-carrier protein] + NAD+ (R07765, EC 2.3.1.-). Catalysed by fatty acid synthase, bacteria type: A606_10715.
  Hexadecanoyl-[acp] => Palmitoyl-CoA. Hexadecanoyl-[acp] + CoA <=> Palmitoyl-CoA + Acyl-carrier protein (R10700, EC 2.3.1.-). Catalysed by fatty acid synthase, bacteria type: A606_10715.
  Long-chain fatty acid => Long-chain acyl-CoA. ATP + Long-chain fatty acid + CoA <=> AMP + Diphosphate + Long-chain acyl-CoA (R00390, EC 6.2.1.3). Catalysed by long-chain-fatty-acid---CoA ligase: A606_04120, A606_00965, A606_01145, A606_08150, A606_08455.
  Malonyl-CoA + Acetyl-CoA => Long-chain acyl-CoA. Acetyl-CoA + n Malonyl-CoA + n NADPH + n NADH + 2n H+ <=> Long-chain acyl-CoA + n CoA + n CO2 + n NADP+ + n NAD+ + n H2O (R12328, EC 2.3.1.-). Catalysed by fatty acid synthase, bacteria type: A606_10715.

Other genes on the map
  A606_04265: putative acyl carrier protein [K02078]

Modules complete in this genome
  beta-Oxidation, acyl-CoA synthesis (M00086)
  Fatty acid biosynthesis, elongation (M00083)
